Polypeptide chain elongation in Mola mola

Class: Protein biosynthesis. Proteins placed by automatic annotation (unreviewed entries).

Member: protein-synthesizing GTPase (EC 3.6.5.3). Genes: GFM1 (A0A3Q3X3B6)
  GTP + H2O = GDP + phosphate + H(+) [RHEA:19669]
